Protoheme biosynthesis in Paragonimus westermani

Class: Porphyrin-containing compound metabolism. Proteins placed by automatic annotation (unreviewed entries).

Sub-pathway: protoheme from protoporphyrin-IX
Step 1 of 1: protoporphyrin ferrochelatase (EC 4.98.1.1). Genes: DEA37_0015150 (A0A5J4NT29)
  heme b + 2 H(+) = protoporphyrin IX + Fe(2+) [RHEA:22584]
